Glycolysis in Desulfofundulus thermosubterraneus DSM 16057

Class: Carbohydrate degradation. Proteins placed by automatic annotation (unreviewed entries).

Sub-pathway: D-glyceraldehyde 3-phosphate and glycerone phosphate from D-glucose
Step 3 of 4: 6-phosphofructokinase (EC 2.7.1.11). Genes: pfkA (SAMN02745219_00894, A0A1M6DFJ2), pfkA (SAMN02745219_02799, A0A1M6K6Q3)
  beta-D-fructose 6-phosphate + ATP = beta-D-fructose 1,6-bisphosphate + ADP + H(+) [RHEA:16109]

Sub-pathway: D-glyceraldehyde 3-phosphate from glycerone phosphate
Step 1 of 1: triose-phosphate isomerase (EC 5.3.1.1). Genes: tpiA (SAMN02745219_00592, A0A1M6C4Q7)
  D-glyceraldehyde 3-phosphate = dihydroxyacetone phosphate [RHEA:18585]

Sub-pathway: pyruvate from D-glyceraldehyde 3-phosphate
Step 2 of 5: phosphoglycerate kinase (EC 2.7.2.3). Genes: pgk (SAMN02745219_00591, A0A1M6C497)
  (2R)-3-phosphoglycerate + ATP = (2R)-3-phospho-glyceroyl phosphate + ADP [RHEA:14801]
Step 3 of 5: phosphoglycerate mutase (2,3-diphosphoglycerate-dependent) (EC 5.4.2.11); phosphoglycerate mutase (2,3-diphosphoglycerate-independent) (EC 5.4.2.12). Genes: gpmI (SAMN02745219_00593, A0A1M6C4R3)
  (2R)-2-phosphoglycerate = (2R)-3-phosphoglycerate [RHEA:15901]
Step 4 of 5: phosphopyruvate hydratase (EC 4.2.1.11). Genes: eno (SAMN02745219_00594, A0A1M6C4K1)
  (2R)-2-phosphoglycerate = phosphoenolpyruvate + H2O [RHEA:10164]
Step 5 of 5: pyruvate kinase (EC 2.7.1.40). Genes: SAMN02745219_02798 (A0A1M6K6L6)
  pyruvate + ATP = phosphoenolpyruvate + ADP + H(+) [RHEA:18157]
